A KEGG organism pathway
Organism: Amycolatopsis japonica (Prokaryotes > Bacteria > Actinomycetota > Amycolatopsis)
Genes are placed on KEGG's reference pathway by orthology. The organism may not use every step.

## Reactions
  di-trans,poly-cis-Undecaprenyl diphosphate => di-trans,poly-cis-Undecaprenyl phosphate. di-trans,poly-cis-Undecaprenyl diphosphate + H2O <=> di-trans,poly-cis-Undecaprenyl phosphate + Orthophosphate (R05627, EC 3.6.1.27). Catalysed by undecaprenyl-diphosphatase: uppP (AJAP_18360).
  UDP-N-acetyl-D-glucosamine + di-trans,poly-cis-Undecaprenyl phosphate => N-Acetyl-alpha-D-glucosaminyl-diphospho-ditrans,octacis-undecaprenol. UDP-N-acetyl-D-glucosamine + di-trans,poly-cis-Undecaprenyl phosphate <=> N-Acetyl-alpha-D-glucosaminyl-diphospho-ditrans,octacis-undecaprenol + UMP (R12859, EC 2.7.8.33). Catalysed by UDP-GlcNAc:undecaprenyl-phosphate/decaprenyl-phosphate GlcNAc-1-phosphate transferase: wecA (AJAP_06115).

This pathway is Teichoic acid biosynthesis - Amycolatopsis japonica.
KEGG pathway aja00552
Class: Metabolism > Glycan biosynthesis and metabolism

Teichoic acids (TAs) are a class of cell surface glycopolymers found in the cell wall of Gram-positive bacteria. They are anionic polymers consisting of glycerol phosphate (GroP) or ribitol phosphate (RboP) repeat units linked by phosphodiester bonds. There are two types of teichoic acids: wall teichoic acid (WTA), which is attached to peptidoglycan by a disaccharide linkage unit, and lipoteichoic acid (LTA), which is attached to the plasma membrane by the Glc-DAG anchor. The repat units of both WTA and LTA may further be modified by glycosyl residues and/or D-alanine esters, generating structural variations.
